A KEGG organism pathway
Organism: Dinoroseobacter shibae (Prokaryotes > Bacteria > Alphaproteobacteria > Dinoroseobacter)
Genes are placed on KEGG's reference pathway by orthology. The organism may not use every step.

## Reactions
- (5S,6S)-6-Amino-5-hydroxycyclohexa-1,3-diene-1-carboxylate <=> (1R,6S)-6-Amino-5-oxocyclohex-2-ene-1-carboxylate (R09707, EC 5.3.3.17). Catalysed by trans-2,3-dihydro-3-hydroxyanthranilate isomerase: Dshi_2745.
- Chorismate => Anthranilate. Chorismate + L-Glutamine <=> Anthranilate + Pyruvate + L-Glutamate (R00986, EC 4.1.3.27). Catalysed by anthranilate synthase component I: trpE (Dshi_1796); anthranilate synthase component II: trpG (Dshi_1798).

Name of this pathway: Phenazine biosynthesis - Dinoroseobacter shibae
KEGG pathway dsh00405
Class: Metabolism > Biosynthesis of other secondary metabolites
